Rheumatoid arthritis - Panthera tigris altaica (Amur tiger)
KEGG pathway ptg05323
Organism: Panthera tigris altaica (Amur tiger) (Eukaryotes > Animals > Mammals > Carnivora)
The steps and any description are KEGG's general ones. This genome's genes are matched to them by orthology.
Class: Human Diseases > Immune disease

[Interactions and regulation (reference wiring, genes placed by orthology)]
  CD80/CD86 activates CD28 and CTLA4.
  VEGFA activates FLT1.
  ANGPT1 binds TEK.
  ITGAL/ITGB2 binds ICAM1.
  TLR4/102962241 [TLR2]/102964242 [TLR2] indirectly activates JUN/FOS.
  TNFSF11 activates TNFRSF11A.

[Genes]
  102950393: cathepsin L1 [K01365; EC 3.4.22.15]
  102951600: cathepsin L1-like [K01365; EC 3.4.22.15]
  102968399: cathepsin L1-like [K01365; EC 3.4.22.15]
  102968987: cathepsin L1-like [K01365; EC 3.4.22.15]
  102969290: cathepsin L1-like [K01365; EC 3.4.22.15]
  102969590: cathepsin L1-like [K01365; EC 3.4.22.15]
  102970155: cathepsin L1-like [K01365; EC 3.4.22.15]
  102972109: cathepsin L1-like [K01365; EC 3.4.22.15]
  107178968: cathepsin L1-like [K01365; EC 3.4.22.15]
  CTSK (102968588): cathepsin K [K01371; EC 3.4.22.38]
  102951453: interstitial collagenase-like [K01388; EC 3.4.24.7]
  MMP1 (102970572): matrix metallopeptidase 1 [K01388; EC 3.4.24.7]
  102970292: stromelysin-1-like [K01394; EC 3.4.24.17]
  ATP6V1H (102954398): V-type H+-transporting ATPase subunit H [K02144]
  ATP6V1A (102953506): ATPase H+ transporting V1 subunit A [K02145; EC 7.1.2.2]
  ATP6V0D1 (102963306): V-type H+-transporting ATPase subunit d [K02146]
  ATP6V0D2 (102969069): V-type H+-transporting ATPase subunit d [K02146]
  ATP6V1B1 (102952642): V-type H+-transporting ATPase subunit B [K02147]
  ATP6V1B2 (102968426): V-type H+-transporting ATPase subunit B [K02147]
  ATP6V1C2 (102952239): V-type H+-transporting ATPase subunit C [K02148]
  ATP6V1C1 (102953353): V-type H+-transporting ATPase subunit C [K02148]
  ATP6V1D (102962304): V-type H+-transporting ATPase subunit D [K02149]
  ATP6V1E1 (102953832): V-type H+-transporting ATPase subunit E [K02150]
  ATP6V1E2 (102957768): V-type H+-transporting ATPase subunit E [K02150]
  ATP6V1F (102958331): V-type H+-transporting ATPase subunit F [K02151]
  ATP6V1G3 (102954631): V-type H+-transporting ATPase subunit G [K02152]
  ATP6V1G1 (102956051): V-type H+-transporting ATPase subunit G [K02152]
  ATP6V1G2 (102959480): V-type H+-transporting ATPase subunit G [K02152]
  ATP6V0E1 (102948828): V-type H+-transporting ATPase subunit e [K02153]
  ATP6V0E2 (102959799): V-type H+-transporting ATPase subunit e [K02153]
  ATP6V0A4 (102948629): V-type H+-transporting ATPase subunit a [K02154]
  ATP6V0A1 (102948736): V-type H+-transporting ATPase subunit a [K02154]
  ATP6V0A2 (102958914): V-type H+-transporting ATPase subunit a [K02154]
  102951254: V-type H+-transporting ATPase 16kDa proteolipid subunit [K02155]
  ATP6V0C (102959851): V-type H+-transporting ATPase 16kDa proteolipid subunit [K02155]
  TNF (102958919): tumor necrosis factor [K03156]
  LTB (102958630): lymphotoxin beta [K03157]
  102949312: V-type H+-transporting ATPase 21kDa proteolipid subunit [K03661]
  ATP6V0B (102965568): V-type H+-transporting ATPase 21kDa proteolipid subunit [K03661]
  ATP6AP1 (102958613): V-type H+-transporting ATPase S1 subunit [K03662]
  FOS (102952769): Fos proto-oncogene, AP-1 transcription factor subunit [K04379]
  IL1A (102951574): interleukin 1 alpha [K04383]
  JUN (102958666): Jun proto-oncogene, AP-1 transcription factor subunit [K04448]
  IL1B (102951272): interleukin 1 beta [K04519]
  IFNG (102963756): interferon gamma [K04687]
  FLT1 (102955273): fms related tyrosine kinase 1 [K05096; EC 2.7.10.1]
  TEK (102954161): TEK receptor tyrosine kinase [K05121; EC 2.7.10.1]
  TNFRSF11A (102957203): tumor necrosis factor receptor superfamily member 11A [K05147]
  PTH (102963564): parathyroid hormone [K05261]
  IL6 (102968780): interleukin 6 [K05405]
  CCL3 (102959181): C-C motif chemokine 3 [K05408]
  102959458: C-C motif chemokine 3-like [K05408]
  CD80 (102965184): CD80 molecule [K05412]
  CD86 (102954528): CD86 molecule [K05413]
  IL11 (102959934): interleukin 11 [K05417]
  IL23A (102967682): interleukin 23 subunit alpha [K05426]
  CSF2 (102966574): colony stimulating factor 2 [K05427]
  IL15 (102960289): interleukin 15 [K05433]
  VEGFA (102954556): vascular endothelial growth factor A [K05448]
  CSF1 (102972710): colony stimulating factor 1 [K05453]
  ANGPT1 (102958985): angiopoietin 1 [K05465]
  TNFSF11 (102954463): tumor necrosis factor superfamily member 11 [K05473]
  TNFSF13 (102949930): tumor necrosis factor ligand superfamily member 13 [K05475]
  TNFSF13B (102966786): tumor necrosis factor superfamily member 13b [K05476]
  IL18 (102952004): interleukin 18 [K05482]
  IL17A (102972536): interleukin 17A [K05489]
  ITGAL (102951540): integrin subunit alpha L [K05718]
  ITGB2 (102962262): integrin subunit beta 2 [K06464]
  CD28 (102954958): CD28 molecule [K06470]
  ICAM1 (102969345): intercellular adhesion molecule 1 [K06490]
  CTLA4 (102953912): cytotoxic T-lymphocyte-associated protein 4 [K06538]
  102954326: HLA class II histocompatibility antigen, DP beta 1 chain-like [K06752]
  102954602: HLA class II histocompatibility antigen, DO alpha chain [K06752]
  102956041: HLA class II histocompatibility antigen, DM alpha chain [K06752]
  102956510: HLA class II histocompatibility antigen, DM beta chain [K06752]
  102958869: HLA class II histocompatibility antigen, DO beta chain-like [K06752]
  102959725: DLA class II histocompatibility antigen, DR-1 beta chain-like [K06752]
  102960386: HLA class II histocompatibility antigen, DR alpha chain [K06752]
  102961248: DLA class II histocompatibility antigen, DR-1 beta chain [K06752]
  102966493: HLA class II histocompatibility antigen, DP alpha 1 chain [K06752]
  102966781: DLA class II histocompatibility antigen, DR-1 beta chain-like [K06752]
  107178930: HLA class II histocompatibility antigen, DR alpha chain-like [K06752]
  IL8 (102953024): interleukin-8 [K10030]
  102953898: interleukin-8-like [K10030]
  CXCL12 (102962805): C-X-C motif chemokine ligand 12 [K10031]
  102962241: toll-like receptor 2 [K10159]
  102964242: toll-like receptor 2 [K10159]
  TLR4 (102959529): toll like receptor 4 [K10160]
  CCL5 (102960781): C-C motif chemokine ligand 5 [K12499]
  TGFB1 (102951285): transforming growth factor beta 1 [K13375]
  TGFB2 (102951894): transforming growth factor beta 2 [K13376]
  TGFB3 (102949760): transforming growth factor beta 3 [K13377]
  ACP5 (102971390): acid phosphatase 5, tartrate resistant [K14379; EC 3.1.3.2]
  CCL2 (102967278): C-C motif chemokine 2 [K14624]
  CCL20 (102967596): C-C motif chemokine ligand 20 [K14625]
